Organism: Glycocaulis alkaliphilus. Proteins placed by automatic annotation (unreviewed entries).

Sub-pathway: thiamine phosphate from 4-amino-2-methyl-5-diphosphomethylpyrimidine and 4-methyl-5-(2-phosphoethyl)-thiazole
Step 1 of 1: thiamine phosphate synthase (EC 2.5.1.3). Genes: thiE (X907_2652, A0A3T0ED19)
  4-methyl-5-(2-phosphooxyethyl)-thiazole + 4-amino-2-methyl-5-(diphosphooxymethyl)pyrimidine + H(+) = thiamine phosphate + diphosphate [RHEA:22328]
  2-(2-carboxy-4-methylthiazol-5-yl)ethyl phosphate + 4-amino-2-methyl-5-(diphosphooxymethyl)pyrimidine + 2 H(+) = thiamine phosphate + CO2 + diphosphate [RHEA:47848]
  2-[(2R,5Z)-2-carboxy-4-methylthiazol-5(2H)-ylidene]ethyl phosphate + 4-amino-2-methyl-5-(diphosphooxymethyl)pyrimidine + 2 H(+) = thiamine phosphate + CO2 + diphosphate [RHEA:47844]

Sub-pathway: thiamine diphosphate from thiamine phosphate
Step 1 of 1: thiamine-phosphate kinase (EC 2.7.4.16). Genes: thiL (X907_1661, A0A3T0EA76)
  thiamine phosphate + ATP = thiamine diphosphate + ADP [RHEA:15913]

Not placed at a step:
Member: phosphomethylpyrimidine synthase (EC 4.1.99.17). Genes: thiC (X907_2674, A0A3T0ED03)
  5-amino-1-(5-phospho-beta-D-ribosyl)imidazole + S-adenosyl-L-methionine = 4-amino-2-methyl-5-(phosphooxymethyl)pyrimidine + CO + 5'-deoxyadenosine + formate + L-methionine + 3 H(+) [RHEA:24840]
Member: thiazole synthase (EC 2.8.1.10). Genes: thiG (X907_1942, A0A3T0EAG8)
  [ThiS sulfur-carrier protein]-C-terminal-Gly-aminoethanethioate + 2-iminoacetate + 1-deoxy-D-xylulose 5-phosphate = [ThiS sulfur-carrier protein]-C-terminal Gly-Gly + 2-[(2R,5Z)-2-carboxy-4-methylthiazol-5(2H)-ylidene]ethyl phosphate + 2 H2O + H(+) [RHEA:26297]
Other members. Genes: X907_2669 (A0A3T0ED09)

Pathway: thiamine diphosphate biosynthesis (cofactor biosynthesis) in Glycocaulis alkaliphilus.
